# Fructose and mannose metabolism - Borrelia chilensis
KEGG pathway bchi00051
Organism: Borrelia chilensis (Prokaryotes > Bacteria > Spirochaetota > Borreliella)
The steps and any description are KEGG's general ones. This genome's genes are matched to them by orthology.
Class: Metabolism > Carbohydrate metabolism

GDP-Man biosynthesis, Fru-6P => GDP-Man (module M01000, partly present):
(1) D-Fructose 6-phosphate <=> D-Mannose 6-phosphate. D-Mannose 6-phosphate <=> D-Fructose 6-phosphate (R00772, EC 5.3.1.8). Catalysed by mannose-6-phosphate isomerase: OY14_02005.
(2) D-Mannose 6-phosphate <=> D-Mannose 1-phosphate (R01818, EC 5.4.2.8). Catalysed by phosphomannomutase: OY14_04180.
(3) D-Mannose 1-phosphate => GDP-mannose. Reaction R00885. No gene is listed for this step.

Further reactions:
  D-Fructose 6-phosphate => D-Fructose 1,6-bisphosphate. ATP + D-Fructose 6-phosphate <=> ADP + D-Fructose 1,6-bisphosphate (R00756, EC 2.7.1.11). Catalysed by 6-phosphofructokinase 1: OY14_03640.
  D-Fructose 6-phosphate <=> D-Fructose 1,6-bisphosphate. Diphosphate + D-Fructose 6-phosphate <=> Orthophosphate + D-Fructose 1,6-bisphosphate (R00764, EC 2.7.1.90). Catalysed by diphosphate-dependent phosphofructokinase: OY14_00100.
  D-Fructose 1,6-bisphosphate <=> D-Glyceraldehyde 3-phosphate. D-Fructose 1,6-bisphosphate <=> Glycerone phosphate + D-Glyceraldehyde 3-phosphate (R01068, EC 4.1.2.13). Catalysed by fructose-bisphosphate aldolase, class II: OY14_02200.
  D-Glyceraldehyde 3-phosphate <=> Glycerone phosphate (R01015, EC 5.3.1.1). Catalysed by triosephosphate isomerase (TIM): tpiA (OY14_00265).
  D-Fructose 1-phosphate <=> Glycerone phosphate + D-Glyceraldehyde (R02568, EC 4.1.2.13). Catalysed by fructose-bisphosphate aldolase, class II: OY14_02200.
  D-Fructose 1-phosphate => D-Fructose 1,6-bisphosphate. ATP + D-Fructose 1-phosphate <=> ADP + D-Fructose 1,6-bisphosphate (R13203, EC 2.7.1.56). Catalysed by 1-phosphofructokinase: OY14_03150.
  D-Fructose => D-Fructose 1-phosphate. Protein N(pi)-phospho-L-histidine + D-Fructose <=> Protein histidine + D-Fructose 1-phosphate (R03232, EC 2.7.1.202). Catalysed by fructose PTS system EIIBC or EIIC component: OY14_02010, OY14_03145.
